# Carbohydrate metabolism > starch metabolism > degradation > dephosphorylation > alpha-amylase-binding scaffold protein (LSF1)

Organism: Oryza brachyantha
Source: MapMan bin assignment (PLAZA 5.0)

Genes assigned to this bin (1):
- LOC102704830 (phosphoglucan phosphatase LSF1, chloroplastic)

Identifier: 3.2.3.2.3
Parent bin: Carbohydrate metabolism > starch metabolism > degradation > dephosphorylation
